2487071.3 (emmamglass/ProbioticsAndWomensHealth): Fatty acid elongation
Organism: Epilithonimonas vandammei
13 reactions and 6 genes.
The model file names no subsystems; reactions are grouped by the subsystem or pathway that their identifiers have in BiGG, VMH, KEGG or MetaCyc, so a group may be only a fragment of its pathway.
The model names genes by KEGG entries, such as cmp:Cha6605_3522. These are probably homologs, not this organism's own genes.

- Palmitoyl-CoA + H2O => Palmitate + CoA + H+ in the cytosol. Palmitoyl-Coa Deacylase (EC 3.1.2.2, 3.1.2.22), encoded by cmp:Cha6605_3522 or nfl:COO91_01788.
- 3-Oxopalmitoyl-CoA + NADH + H+ <=> (S)-3-Hydroxyhexadecanoyl-CoA + NAD in the cytosol. 3-Hydroxyacyl-Coa Dehydrogenase (C16:0) (EC 1.1.1.211, 1.1.1.35), encoded by wvi:Weevi_0400.
- 3-Oxodecanoyl-CoA + NADH + H+ <=> (S)-Hydroxydecanoyl-CoA + NAD in the cytosol. 3-Hydroxyacyl-Coa Dehydrogenase (C10:0) (EC 1.1.1.211, 1.1.1.35), encoded by wvi:Weevi_0400.
- 3-Oxododecanoyl-CoA + NADH + H+ <=> (S)-3-Hydroxydodecanoyl-CoA + NAD in the cytosol. 3-Hydroxyacyl-Coa Dehydrogenase (C12:0) (EC 1.1.1.211, 1.1.1.35), encoded by wvi:Weevi_0400.
- 3-Oxotetradecanoyl-CoA + NADH + H+ <=> (S)-3-Hydroxytetradecanoyl-CoA + NAD in the cytosol. 3-Hydroxyacyl-Coa Dehydrogenase (C14:0) (EC 1.1.1.211, 1.1.1.35), encoded by wvi:Weevi_0400.
- CoA + 3-Oxododecanoyl-CoA <=> Decanoyl-CoA + Acetyl-CoA in the cytosol. 3-ketoacyl-CoA thiolase (EC 2.3.1.16), encoded by wij:BWZ20_11490 or este:HNV03_01115.
- Butyryl-CoA + Acetyl-CoA <=> 3-Oxohexanoyl-CoA + CoA in the cytosol. Acetyl-Coa C-Acyltransferase, Putative / 3-Ketoacyl-Coa Thiolase, Putative (EC 2.3.1.16, 2.3.1.9), encoded by ego:BBD34_00385 or wij:BWZ20_11490 or este:HNV03_01115.
- NADH + H+ + 3-Oxohexanoyl-CoA <=> (S)-Hydroxyhexanoyl-CoA + NAD in the cytosol. 3-Hydroxyacyl-Coa Dehydrogenase (C6:0) (EC 1.1.1.211, 1.1.1.35), encoded by wvi:Weevi_0400.
- CoA + 3-Oxopalmitoyl-CoA <=> Myristoyl-CoA + Acetyl-CoA in the cytosol. 3-ketoacyl-CoA thiolase (EC 2.3.1.155, 2.3.1.16), encoded by wij:BWZ20_11490 or este:HNV03_01115.
- Acetyl-CoA + Hexanoyl-CoA <=> CoA + 3-Oxooctanoyl-CoA in the cytosol. Acetyl-Coa C-Acyltransferase, Putative / 3-Ketoacyl-Coa Thiolase, Putative (EC 2.3.1.16), encoded by wij:BWZ20_11490 or este:HNV03_01115.
- 3-Oxooctanoyl-CoA + NADH + H+ <=> (S)-Hydroxyoctanoyl-CoA + NAD in the cytosol. 3-Hydroxyacyl-Coa Dehydrogenase (C8:0) (EC 1.1.1.211, 1.1.1.35), encoded by wvi:Weevi_0400.
- CoA + 3-Oxotetradecanoyl-CoA <=> Lauroyl-CoA + Acetyl-CoA in the cytosol. 3-ketoacyl-CoA thiolase (EC 2.3.1.16), encoded by wij:BWZ20_11490 or este:HNV03_01115.
- CoA + 3-Oxodecanoyl-CoA <=> Octanoyl-CoA + Acetyl-CoA in the cytosol. 3-ketoacyl-CoA thiolase (EC 2.3.1.16), encoded by wij:BWZ20_11490 or este:HNV03_01115.